DTTP biosynthesis in Arenibacter palladensis

Class: Pyrimidine metabolism. Proteins placed by automatic annotation (unreviewed entries).

Member: thymidylate synthase (EC 2.1.1.45). Genes: thyA (SAMN03080594_11292, A0A1M5GZH3)
  dUMP + (6R)-5,10-methylene-5,6,7,8-tetrahydrofolate = 7,8-dihydrofolate + dTMP [RHEA:12104]
